Ribosome - Leptonychotes weddellii (Weddell seal)
KEGG pathway lww03010
Organism: Leptonychotes weddellii (Weddell seal) (Eukaryotes > Animals > Mammals > Carnivora)
Genes are placed on KEGG's reference pathway by orthology. The organism may not use every step.
Class: Genetic Information Processing > Translation

## Genes
- MRPL1 (102742100): large subunit ribosomal protein L1 [K02863]
- MRPL10 (102730655): large subunit ribosomal protein L10 [K02864]
- RPL10A (102726798): 60S ribosomal protein L10a [K02865]
- MRPL11 (102743557): large subunit ribosomal protein L11 [K02867]
- RPL11 (102747286): large subunit ribosomal protein L11e [K02868]
- RPL12 (102725614): large subunit ribosomal protein L12e [K02870]
- 102725869: large subunit ribosomal protein L12e [K02870]
- RPL13A (102730102): large subunit ribosomal protein L13Ae [K02872]
- RPL13 (102735069): large subunit ribosomal protein L13e [K02873]
- MRPL14 (102738838): large subunit ribosomal protein L14 [K02874]
- RPL14 (102732486): large subunit ribosomal protein L14e [K02875]
- MRPL15 (102735986): large subunit ribosomal protein L15 [K02876]
- RPL15 (102735894): large subunit ribosomal protein L15e [K02877]
- MRPL16 (102728475): large subunit ribosomal protein L16 [K02878]
- MRPL17 (102745555): large subunit ribosomal protein L17 [K02879]
- 102739702: large subunit ribosomal protein L17e [K02880]
- MRPL18 (102734921): large subunit ribosomal protein L18 [K02881]
- RPL18A (102726375): large subunit ribosomal protein L18Ae [K02882]
- RPL18 (102743433): large subunit ribosomal protein L18e [K02883]
- 102750622: large subunit ribosomal protein L18e [K02883]
- RPL19 (102737216): large subunit ribosomal protein L19e [K02885]
- MRPL2 (102738192): large subunit ribosomal protein L2 [K02886]
- MRPL20 (102749848): large subunit ribosomal protein L20 [K02887]
- MRPL21 (102730487): large subunit ribosomal protein L21 [K02888]
- RPL21 (102750853): large subunit ribosomal protein L21e [K02889]
- MRPL22 (102729786): 39S ribosomal protein L22, mitochondrial isoform X1 [K02890]
- 102735384: LOW QUALITY PROTEIN: 39S ribosomal protein L22, mitochondrial-like [K02890]
- RPL22L1 (102725973): large subunit ribosomal protein L22e [K02891]
- RPL22 (102740431): large subunit ribosomal protein L22e [K02891]
- MRPL23 (102735847): large subunit ribosomal protein L23 [K02892]
- RPL23A (102747744): large subunit ribosomal protein L23Ae [K02893]
- RPL23 (102735411): large subunit ribosomal protein L23e [K02894]
- MRPL24 (102727315): large subunit ribosomal protein L24 [K02895]
- RSL24D1 (102734762): large subunit ribosomal protein L24e [K02896]
- RPL24 (102748018): large subunit ribosomal protein L24e [K02896]
- RPL26 (102732290): large subunit ribosomal protein L26e [K02898]
- 102737942: large subunit ribosomal protein L26e [K02898]
- RPL26L1 (102740398): large subunit ribosomal protein L26e [K02898]
- MRPL27 (102739711): large subunit ribosomal protein L27 [K02899]
- 102734722: large subunit ribosomal protein L27e [K02901]
- RPL27 (102738168): large subunit ribosomal protein L27e [K02901]
- MRPL28 (102733353): large subunit ribosomal protein L28 [K02902]
- RPL28 (102739054): large subunit ribosomal protein L28e [K02903]
- RPL29 (102727389): large subunit ribosomal protein L29e [K02905]
- MRPL3 (102735047): large subunit ribosomal protein L3 [K02906]
- MRPL30 (102742781): large subunit ribosomal protein L30 [K02907]
- 102748728: LOW QUALITY PROTEIN: 60S ribosomal protein L30-like [K02908]
- RPL31 (102738883): large subunit ribosomal protein L31e [K02910]
- 102744738: large subunit ribosomal protein L31e [K02910]
- MRPL32 (102732752): large subunit ribosomal protein L32 [K02911]
- 102726231: 60S ribosomal protein L32 [K02912]
- 102748939: 60S ribosomal protein L32-like [K02912]
- MRPL34 (102733851): large subunit ribosomal protein L34 [K02914]
- RPL34 (102738921): large subunit ribosomal protein L34e [K02915]
- 115943690: large subunit ribosomal protein L34e [K02915]
- MRPL35 (102744640): large subunit ribosomal protein L35 [K02916]
- 102736923: large subunit ribosomal protein L35Ae [K02917]
- RPL35A (102748464): large subunit ribosomal protein L35Ae [K02917]
- RPL35 (102747215): large subunit ribosomal protein L35e [K02918]
- RPL36 (102735050): large subunit ribosomal protein L36e [K02920]
- 102725886: putative 60S ribosomal protein L37a [K02921]
- 102731526: putative 60S ribosomal protein L37a [K02921]
- 102740429: putative 60S ribosomal protein L37a [K02921]
- RPL37 (102730444): large subunit ribosomal protein L37e [K02922]
- 102749039: large subunit ribosomal protein L37e [K02922]
- 102735021: large subunit ribosomal protein L38e [K02923]
- RPL38 (102743470): large subunit ribosomal protein L38e [K02923]
- 102734441: 60S ribosomal protein L39-like [K02924]
- 115944167: 60S ribosomal protein L39-like [K02924]
- RPL3L (102736763): large subunit ribosomal protein L3e [K02925]
- RPL3 (102750289): large subunit ribosomal protein L3e [K02925]
- MRPL4 (102726518): large subunit ribosomal protein L4 [K02926]
- UBA52 (102727149): ubiquitin-60S ribosomal protein L40 [K02927]
- 102731169: ubiquitin-like [K02927]
- 102744067: ubiquitin-60S ribosomal protein L40-like [K02927]
- 102750242: ubiquitin-like [K02927]
- RPL4 (102749538): large subunit ribosomal protein L4e [K02930]
- RPL5 (102741742): large subunit ribosomal protein L5e [K02932]
- RPL6 (102743495): large subunit ribosomal protein L6e [K02934]
- MRPL12 (102737107): large subunit ribosomal protein L7/L12 [K02935]
- 102736699: 60S ribosomal protein L7a [K02936]
- 115941479: 60S ribosomal protein L7a [K02936]
- RPL7 (102732284): large subunit ribosomal protein L7e [K02937]
- 102742788: large subunit ribosomal protein L7e [K02937]
- RPL8 (102748100): large subunit ribosomal protein L8e [K02938]
- MRPL9 (102749414): large subunit ribosomal protein L9 [K02939]
- RPLP0 (102750850): large subunit ribosomal protein LP0 [K02941]
- 102737211: 60S acidic ribosomal protein P1-like isoform X1 [K02942]
- RPLP2 (102727116): large subunit ribosomal protein LP2 [K02943]
- RPS10 (102730589): small subunit ribosomal protein S10e [K02947]
- MRPS11 (102735758): small subunit ribosomal protein S11 [K02948]
- 102733298: 40S ribosomal protein S11-like [K02949]
- 115937533: 40S ribosomal protein S11-like [K02949]
- MRPS12 (102733290): small subunit ribosomal protein S12 [K02950]
- 102744677: small subunit ribosomal protein S12e [K02951]
- RPS13 (102748582): small subunit ribosomal protein S13e [K02953]
- MRPS14 (102742179): small subunit ribosomal protein S14 [K02954]
- RPS14 (102749079): small subunit ribosomal protein S14e [K02955]
- 102740143: small subunit ribosomal protein S15 [K02956]
- MRPS15 (102740185): small subunit ribosomal protein S15 [K02956]
- 102729744: 40S ribosomal protein S15a [K02957]
- 102729825: 40S ribosomal protein S15a-like [K02957]
- RPS15 (102733221): small subunit ribosomal protein S15e [K02958]
- MRPS16 (102745230): small subunit ribosomal protein S16 [K02959]
- RPS16 (102739623): small subunit ribosomal protein S16e [K02960]
- MRPS17 (102732241): small subunit ribosomal protein S17 [K02961]
- RPS17 (102735102): small subunit ribosomal protein S17e [K02962]
- 102730497: small subunit ribosomal protein S18 [K02963]
- MRPS18A (102734934): small subunit ribosomal protein S18 [K02963]
- MRPS18C (102742733): small subunit ribosomal protein S18 [K02963]
- RPS18 (102728438): small subunit ribosomal protein S18e [K02964]
- 102738927: small subunit ribosomal protein S19e [K02966]
- RPS19 (102741465): small subunit ribosomal protein S19e [K02966]
- MRPS2 (102736785): small subunit ribosomal protein S2 [K02967]
- 102729980: 40S ribosomal protein S20 [K02969]
- RPS20 (115943026): 40S ribosomal protein S20 [K02969]
- MRPS21 (102726551): small subunit ribosomal protein S21 [K02970]
- 102727903: small subunit ribosomal protein S23e [K02973]
- RPS23 (102741885): small subunit ribosomal protein S23e [K02973]
- RPS24 (102739012): 40S ribosomal protein S24 isoform X1 [K02974]
- 102728200: ubiquitin-40S ribosomal protein S27a-like [K02977]
- 102746286: ubiquitin-40S ribosomal protein S27a isoform X1 [K02977]
- 102746862: ubiquitin-40S ribosomal protein S27a [K02977]
- 102747337: ubiquitin-40S ribosomal protein S27a-like [K02977]
- 102732523: 40S ribosomal protein S27-like [K02978]
- 102739533: 40S ribosomal protein S27-like [K02978]
- 115942507: LOW QUALITY PROTEIN: 40S ribosomal protein S27-like [K02978]
- RPS28 (115941127): small subunit ribosomal protein S28e [K02979]
- RPS29 (102747441): small subunit ribosomal protein S29e [K02980]
- RPS2 (102731584): small subunit ribosomal protein S2e [K02981]
- FAU (102741988): small subunit ribosomal protein S30e [K02983]
- 102748968: small subunit ribosomal protein S3Ae [K02984]
- RNF225 (102736523): small subunit ribosomal protein S5e [K02989]
- MRPS6 (102734094): small subunit ribosomal protein S6 [K02990]
- 102729427: 40S ribosomal protein S6 [K02991]
- MRPS7 (102729285): small subunit ribosomal protein S7 [K02992]
- 102746445: small subunit ribosomal protein S7e [K02993]
- RPS7 (102749320): small subunit ribosomal protein S7e [K02993]
- RPS8 (102743772): small subunit ribosomal protein S8e [K02995]
- MRPS9 (102733557): small subunit ribosomal protein S9 [K02996]
- RPS9 (102746000): small subunit ribosomal protein S9e [K02997]
- RPSA (102742778): 40S ribosomal protein SA [K02998]
- RACK1 (102733917): guanine nucleotide-binding protein subunit beta-2-like 1 protein [K14753]
- MRPL58 (102733233): peptidyl-tRNA hydrolase ICT1, mitochondrial isoform X1 [K15033; EC 3.1.1.29]
- AURKAIP1 (102750608): aurora kinase A-interacting protein (small subunit ribosomal protein S38) [K16830]
- MRPS22 (102738088): small subunit ribosomal protein S22 [K17401]
- 102744943: small subunit ribosomal protein S22 [K17401]
- MRPS23 (102726557): small subunit ribosomal protein S23 [K17402]
- MRPS24 (102726686): small subunit ribosomal protein S24 [K17403]
- 102734669: small subunit ribosomal protein S25 [K17404]
- MRPS26 (102729719): small subunit ribosomal protein S26 [K17405]
- MRPS27 (102733060): small subunit ribosomal protein S27 [K17406]
- DAP3 (102728630): 28S ribosomal protein S29, mitochondrial [K17408]
- MRPS30 (102726751): small subunit ribosomal protein S30 [K17409]
- MRPS31 (102728284): small subunit ribosomal protein S31 [K17410]
- MRPS33 (102747664): small subunit ribosomal protein S33 [K17411]
- MRPS34 (102734302): small subunit ribosomal protein S34 [K17412]
- MRPS35 (102750750): small subunit ribosomal protein S35 [K17413]
- MRPS36 (102748815): small subunit ribosomal protein S36 [K17414]
- MRPL37 (102728127): large subunit ribosomal protein L37 [K17418]
- MRPL38 (102726956): large subunit ribosomal protein L38 [K17419]
- MRPL39 (102749089): large subunit ribosomal protein L39 [K17420]
- MRPL41 (102735276): large subunit ribosomal protein L41 [K17422]
- 102725667: large subunit ribosomal protein L42 [K17423]
- MRPL42 (102751117): large subunit ribosomal protein L42 [K17423]
- MRPL43 (102735713): large subunit ribosomal protein L43 [K17424]
- MRPL44 (102728282): large subunit ribosomal protein L44 [K17425; EC 3.1.26.-]
- MRPL46 (102736258): large subunit ribosomal protein L46 [K17427]
- MRPL47 (102736105): large subunit ribosomal protein L47 [K17428]
- MRPL48 (102730523): large subunit ribosomal protein L48 [K17429]
- MRPL49 (102742979): large subunit ribosomal protein L49 [K17430]
- MRPL50 (102729784): large subunit ribosomal protein L50 [K17431]
- MRPL51 (102745325): large subunit ribosomal protein L51 [K17432]
- MRPL52 (102730080): large subunit ribosomal protein L52 [K17433]
- MRPL54 (102739779): large subunit ribosomal protein L54 [K17435]
- MRPL55 (102732803): large subunit ribosomal protein L55 [K17436]
- PTCD3 (102744952): pentatricopeptide repeat domain-containing protein 3, mitochondrial isoform X1 [K17659]
- 12S rRNA (4355824): mitochondrial 12S ribosomal RNA [K26191]
- 16S rRNA (4355825): mitochondrial 16S ribosomal RNA [K26192]
